One subsystem of AGORA2 Haemophilus influenzae 477, a genome-scale metabolic model of Haemophilus influenzae 477, version 2.01: 16 reactions and 17 genes.
Reactions are grouped by the subsystem they have in other AGORA2 strains.

- Acetate + ATP <=> Acetyl phosphate + ADP in the cytoplasm. acetate kinase (EC 2.7.2.1), encoded by Haemophilus_influenzae_477__.RAST.CDS.545.
- Acetyl-CoA + phosphate <=> Acetyl phosphate + CoA in the cytoplasm. phosphotransacetylase (EC 2.3.1.8), encoded by Haemophilus_influenzae_477__.RAST.CDS.546.
- CO2 + NADH + Succinyl-CoA => 2-Oxoglutarate + CoA + NAD+ in the cytoplasm. 2-Oxogluterate synthase (EC 1.2.4.2, 1.8.1.4, 2.3.1.61), encoded by Haemophilus_influenzae_477__.RAST.CDS.458 or Haemophilus_influenzae_477__.RAST.CDS.457.
- 2 Ferricytochrome c + L-lactate => 2 Ferrocytochrome C + 2 H+ + Pyruvate in the cytoplasm. L-Lactate dehydrogenase, irreversible, encoded by Haemophilus_influenzae_477__.RAST.CDS.1023.
- D-lactate + NAD+ <=> H+ + NADH + Pyruvate in the cytoplasm. D-Lactate Dehydrogenase (EC 1.1.1.28), encoded by Haemophilus_influenzae_477__.RAST.CDS.446 or Haemophilus_influenzae_477__.RAST.CDS.1111.
- CoA + Pyruvate => Acetyl-CoA + Formate in the cytoplasm. pyruvate formate lyase (EC 2.3.1.54), encoded by Haemophilus_influenzae_477__.RAST.CDS.1198 or Haemophilus_influenzae_477__.RAST.CDS.1046 or Haemophilus_influenzae_477__.RAST.CDS.1197.
- Acetyl-CoA + Carboxybiotin-carboxyl-carrier protein => Holocarboxylase (biotin covalent bound to Lys residue of apoC) + Malonyl-CoA in the cytoplasm. Acetyl-CoA:carbon-dioxide ligase (ADP-forming) (EC 6.4.1.2), encoded by Haemophilus_influenzae_477__.RAST.CDS.1503 and Haemophilus_influenzae_477__.RAST.CDS.404.
- L-lactate + Ubiquinone-8 => Pyruvate + Ubiquinol-8 in the cytoplasm. L-Lactate dehydrogenase (ubiquinone) (EC 1.1.2.3), encoded by Haemophilus_influenzae_477__.RAST.CDS.1023.
- L-lactate + Menaquinone 8 => Menaquinol 8 + Pyruvate in the cytoplasm. L-Lactate dehydrogenase (menaquinone) (EC 1.1.2.3), encoded by Haemophilus_influenzae_477__.RAST.CDS.1023.
- L-malate + NADP+ => CO2 + NADPH + Pyruvate in the cytoplasm. Malic Enzyme (NADP) (EC 1.1.1.40), encoded by Haemophilus_influenzae_477__.RAST.CDS.417.
- Dihydroxyacetone phosphate => methylglyoxal + phosphate in the cytoplasm. Methylglyoxal Synthase (EC 4.2.3.3), encoded by Haemophilus_influenzae_477__.RAST.CDS.428.
- Reduced glutathione + methylglyoxal => (R)-S-lactoylglutathionate(1-) in the cytoplasm. Lactoylglutathione Lyase (EC 4.4.1.5), encoded by Haemophilus_influenzae_477__.RAST.CDS.1349.
- H2O + (R)-S-lactoylglutathionate(1-) => Reduced glutathione + H+ + D-lactate in the cytoplasm. Hydroxyacylglutathione Hydrolase (EC 3.1.2.6), encoded by Haemophilus_influenzae_477__.RAST.CDS.396.
- 2 Ferricytochrome c + D-lactate => 2 Ferrocytochrome C + 2 H+ + Pyruvate in the cytoplasm. D-Lactate dehydrogenase irreversible (EC 1.1.2.4, 1.1.2.5), encoded by Haemophilus_influenzae_477__.RAST.CDS.446 or Haemophilus_influenzae_477__.RAST.CDS.1111.
- D-lactate + Ubiquinone-8 => Pyruvate + Ubiquinol-8 in the cytoplasm. D-lactate dehydrogenase (EC 1.1.2.4), encoded by Haemophilus_influenzae_477__.RAST.CDS.1111 or Haemophilus_influenzae_477__.RAST.CDS.446.
- H+ + Oxaloacetate + phosphate <=> CO2 + H2O + Phosphoenolpyruvate in the cytoplasm. phosphoenolpyruvate carboxylase, reversible (EC 4.1.1.31), encoded by Haemophilus_influenzae_477__.RAST.CDS.521.

Subsystem: Pyruvate metabolism